Organism: Komagataella pastoris. Proteins placed by automatic annotation (unreviewed entries).

Sub-pathway: (4-hydroxyphenyl)pyruvate from prephenate (NADP(+) route)
Step 1 of 1: prephenate dehydrogenase (NADP(+)) (EC 1.3.1.13). Genes: TYR1 (ATY40_BA7502211, A0A1B2JE95)
  prephenate + NADP(+) = 3-(4-hydroxyphenyl)pyruvate + CO2 + NADPH [RHEA:21640]

Pathway: L-tyrosine biosynthesis (amino-acid biosynthesis) in Komagataella pastoris.
